MapMan bin: Protein biosynthesis > ribosome biogenesis > large ribosomal subunit (LSU) > LSU proteome > component RPL27a
Species: Elaeis guineensis
Database: MapMan bin assignment (PLAZA 5.0)
Identifier: 17.1.2.1.28
Parent bin: Protein biosynthesis > ribosome biogenesis > large ribosomal subunit (LSU) > LSU proteome

Genes assigned to this bin (4):
- p5.00_sc00004_p0263
- p5.00_sc00036_p0071
- p5.00_sc00100_p0053
- p5.00_sc03461_p0004
